# X-linked dominant chondrodysplasia punctata 2 pathway

Organism: Chlorocebus sabaeus
Source: Rat Genome Database Pathway Ontology annotations
Evidence codes: ISO sequence orthology

The better characterized form of chondrodysplasia punctata due to defects in the Ebp gene involved in the cholesterol biosynthetic pathway.

Genes annotated directly: ISO from SMPDB (22):
HMGCS1, TM7SF2, MVD, HMGCR, IDI1, PMVK, EBP, LSS, HSD17B7, FDPS, FDFT1, MSMO1, SQLE, MVK, LIPA, SOAT1, DHCR24, GGPS1, CYP51A1, ACAT2, SC5D, NSDHL

Identifier: PW:0002591
Synonyms: CDPXD pathway; CONRADI-HUNERMANN-HAPPLE SYNDROME pathway; CONRADI-HUNERMANN SYNDROME pathway; CPXD pathway; HAPPLE SYNDROME pathway; X-linked dominant chondrodysplasia punctata 2 disease pathway
Parent terms: is a X-linked genetic disease pathway; is a chondrodysplasia punctata pathway
